MapMan bin: RNA biosynthesis > organelle machinery > RNA polymerase activities > plastid-encoded RNA polymerase (PEP) complex > regulatory co-factor components
Species: Allium sativum
Database: MapMan bin assignment (PLAZA 5.0)
Identifier: 15.6.1.2.3
Parent bin: RNA biosynthesis > organelle machinery > RNA polymerase activities > plastid-encoded RNA polymerase (PEP) complex
Child terms with annotated genes: RNA biosynthesis > organelle machinery > RNA polymerase activities > plastid-encoded RNA polymerase (PEP) complex > regulatory co-factor components > component TAC5 (1); RNA biosynthesis > organelle machinery > RNA polymerase activities > plastid-encoded RNA polymerase (PEP) complex > regulatory co-factor components > FSD2-interacting component PRDA1 (1); RNA biosynthesis > organelle machinery > RNA polymerase activities > plastid-encoded RNA polymerase (PEP) complex > regulatory co-factor components > component TAC7 (4); RNA biosynthesis > organelle machinery > RNA polymerase activities > plastid-encoded RNA polymerase (PEP) complex > regulatory co-factor components > component TAC9 (1); RNA biosynthesis > organelle machinery > RNA polymerase activities > plastid-encoded RNA polymerase (PEP) complex > regulatory co-factor components > component TAC13 (1); RNA biosynthesis > organelle machinery > RNA polymerase activities > plastid-encoded RNA polymerase (PEP) complex > regulatory co-factor components > component TAC15 (1); RNA biosynthesis > organelle machinery > RNA polymerase activities > plastid-encoded RNA polymerase (PEP) complex > regulatory co-factor components > component TAC16 (1); RNA biosynthesis > organelle machinery > RNA polymerase activities > plastid-encoded RNA polymerase (PEP) complex > regulatory co-factor components > component TAC17 (2); RNA biosynthesis > organelle machinery > RNA polymerase activities > plastid-encoded RNA polymerase (PEP) complex > regulatory co-factor components > component TAC18 (2); RNA biosynthesis > organelle machinery > RNA polymerase activities > plastid-encoded RNA polymerase (PEP) complex > regulatory co-factor components > component PRIN2 (1)

RNA biosynthesis > organelle machinery > RNA polymerase activities > plastid-encoded RNA polymerase (PEP) complex > regulatory co-factor components > component TAC5 (1):
- Asa7G02113

RNA biosynthesis > organelle machinery > RNA polymerase activities > plastid-encoded RNA polymerase (PEP) complex > regulatory co-factor components > FSD2-interacting component PRDA1 (1):
Asa6G03799

RNA biosynthesis > organelle machinery > RNA polymerase activities > plastid-encoded RNA polymerase (PEP) complex > regulatory co-factor components > component TAC7 (4):
- Asa0G05258
- Asa0G05649
- Asa6G06931
- Asa8G04919

RNA biosynthesis > organelle machinery > RNA polymerase activities > plastid-encoded RNA polymerase (PEP) complex > regulatory co-factor components > component TAC9 (1):
Asa6G00916

RNA biosynthesis > organelle machinery > RNA polymerase activities > plastid-encoded RNA polymerase (PEP) complex > regulatory co-factor components > component TAC13 (1):
- Asa0G04660

RNA biosynthesis > organelle machinery > RNA polymerase activities > plastid-encoded RNA polymerase (PEP) complex > regulatory co-factor components > component TAC15 (1):
- Asa2G06793

RNA biosynthesis > organelle machinery > RNA polymerase activities > plastid-encoded RNA polymerase (PEP) complex > regulatory co-factor components > component TAC16 (1):
- Asa5G02643

RNA biosynthesis > organelle machinery > RNA polymerase activities > plastid-encoded RNA polymerase (PEP) complex > regulatory co-factor components > component TAC17 (2):
- Asa1G01585
- Asa5G01978

RNA biosynthesis > organelle machinery > RNA polymerase activities > plastid-encoded RNA polymerase (PEP) complex > regulatory co-factor components > component TAC18 (2):
- Asa5G00091
- Asa5G00093

RNA biosynthesis > organelle machinery > RNA polymerase activities > plastid-encoded RNA polymerase (PEP) complex > regulatory co-factor components > component PRIN2 (1):
Asa4G01282
